# RNA processing > RNA homeostasis > Exosome complex > EXO9 core complex > component MTR3/RRP41L

Organism: Marchantia polymorpha
Source: MapMan bin assignment (MapMan store resource 538)

Genes assigned to this bin (1):
- mapoly0055s0093

Identifier: 16.4.2.1.9
Parent bin: RNA processing > RNA homeostasis > Exosome complex > EXO9 core complex
